# Protein biosynthesis > organelle machinery > plastidial ribosome > large ribosomal subunit proteome > component psRPL9

Organism: Physcomitrium patens
Source: MapMan bin assignment (PLAZA 5.0)

Genes assigned to this bin (4):
- LOC112278708 (50S ribosomal protein L9, chloroplastic-like)
- Pp3c1_5300
- LOC112276752 (large ribosomal subunit protein bL9c)
- Pp3c1_5320

Identifier: 17.7.2.1.7
Parent bin: Protein biosynthesis > organelle machinery > plastidial ribosome > large ribosomal subunit proteome
